Heliorestis convoluta HH
========================

Carbohydrate-active enzymes of this genome, by CAZy family (locus or protein name [GenBank protein]).
Taxonomy ID: 356322
Lineage: cellular organisms; Bacteria; Bacillati; Bacillota; Clostridia; Eubacteriales; Heliobacteriaceae; Heliorestis
Glycoside Hydrolases (GH) in 12 proteins; GlycosylTransferases (GT) in 32 proteins; Carbohydrate Esterases (CE) in 5 proteins; Carbohydrate-Binding Modules (CBM) in 14 proteins

GH13 (1): FTV88_0032 (AmyA) [QGG46211.1]
GH18 (2): FTV88_2885 [QGG48974.1]; FTV88_0995 (YaaH) [QGG47147.1]
GH23 (3): FTV88_0169 [QGG46348.1]; FTV88_2577 [QGG48670.1]; FTV88_3003 [QGG49078.1]
GH57 (1): FTV88_1443 [QGG47590.1]
GH57+GT4 (1): FTV88_1742 [QGG47840.1]
GH77 (1): FTV88_0033 (MalQ) [QGG46212.1]
GH126 (1): FTV88_0322 [QGG46501.1]
GH171 (1): FTV88_3060 [QGG49135.1]
GT2 (8): FTV88_2814 [QGG48903.1]; FTV88_3281 (fragment) [QGG49347.1]; FTV88_3001 [QGG49076.1]; FTV88_1050 (fragment) [QGG47202.1]; FTV88_2813 [QGG48902.1]; FTV88_2114 [QGG48212.1]; FTV88_2712 [QGG48801.1]; FTV88_0304 [QGG46483.1]
GT4 (10): FTV88_1154 [QGG47301.1]; FTV88_1049 [QGG47201.1]; FTV88_3206 [QGG49272.1]; FTV88_2806 (RfaB) [QGG48895.1]; FTV88_1164 [QGG47311.1]; FTV88_1314 [QGG47461.1]; FTV88_1738 (BshA) [QGG47836.1]; FTV88_1048 [QGG47200.1]; FTV88_2431 [QGG48529.1]; FTV88_1444 [QGG47591.1]
GT5 (1): FTV88_0976 [QGG47128.1]
GT20 (1): FTV88_2429 [QGG48527.1]
GT26 (1): FTV88_1032 [QGG47184.1]
GT28 (2): FTV88_2115 [QGG48213.1]; FTV88_1755 (MurG) [QGG47853.1]
GT35 (2): FTV88_0580 (fragment) [QGG46759.1]; FTV88_1018 (fragment) [QGG47170.1]
GT51 (3): FTV88_0768 [QGG46944.1]; FTV88_3344 [QGG49409.1]; FTV88_2695 [QGG48784.1]
GT119 (2): FTV88_1754 (FtsW) [QGG47852.1]; FTV88_1108 (MrdB) [QGG47255.1]
GT121 (1): FTV88_1318 (WaaL) [QGG47465.1]
CE4 (4): FTV88_2041 (PdaA) [QGG48139.1]; FTV88_0753 [QGG46931.1]; FTV88_2991 [QGG49070.1]; FTV88_2130 [QGG48228.1]
CE14 (1): FTV88_1737 (Bshb1) [QGG47835.1]
CBM50 (3): FTV88_0935 [QGG47087.1]; FTV88_0332 [QGG46511.1]; FTV88_0915 [QGG47067.1]
CBM50+CBM50 (4): FTV88_1586 [QGG47686.1]; FTV88_2738 [QGG48827.1]; FTV88_2267 [QGG48365.1]; FTV88_1399 [QGG47546.1]
CBM50+CBM50+CBM50 (3): FTV88_2492 [QGG48585.1]; FTV88_1776 [QGG47874.1]; FTV88_0988 [QGG47140.1]
CBM50+CBM50+GH18 (1): FTV88_2533 [QGG48626.1]
CBM54 (1): FTV88_1139 [QGG47286.1]
CBMnc (2): FTV88_1445 [QGG47592.1]; FTV88_0573 [QGG46752.1]